Organism: Lactococcus lactis 1064-C11
Source: Lactococcus_lactis_1064_C11_PGDB PathoLogic 1.0 (computationally predicted pathway/genome database)

Steps:
1. 2 ATP + L-glutamine + hydrogencarbonate + H2O => L-glutamate + carbamoyl phosphate + 2 ADP + phosphate + 2 H+ (EC 6.3.5.5)
   enzyme: Carbamoyl-phosphate synthase large chain, encoded by carB (PPHIGDPK_00662)
   enzyme: Carbamoyl-phosphate synthase small chain, encoded by carA (PPHIGDPK_01408)
2. L-glutamate + acetyl-CoA => H+ + N-acetyl-L-glutamate + coenzyme A (EC 2.3.1.1)
   enzyme: Arginine biosynthesis bifunctional protein ArgJ, encoded by argJ (PPHIGDPK_02002)
3. N-acetyl-L-glutamate + ATP => N-acetylglutamyl-phosphate + ADP (EC 2.7.2.8)
   enzyme: Acetylglutamate kinase, encoded by argB (PPHIGDPK_02000)
4. H+ + N-acetylglutamyl-phosphate + NADPH => N-acetyl-L-glutamate 5-semialdehyde + NADP+ + phosphate (EC 1.2.1.38)
   enzyme: N-acetyl-gamma-glutamyl-phosphate reductase, encoded by argC (PPHIGDPK_02003)
5. L-glutamate + N-acetyl-L-glutamate 5-semialdehyde <=> N-acetyl-L-ornithine + 2-oxoglutarate (EC 2.6.1.11)
   enzyme: Acetylornithine aminotransferase, encoded by argD (PPHIGDPK_02001)
6. N-acetyl-L-ornithine + H2O => L-ornithine + acetate (EC 3.5.1.16)
   enzyme: Acetylornithine deacetylase, encoded by argE (PPHIGDPK_00696)
7. L-ornithine + carbamoyl phosphate <=> H+ + L-citrulline + phosphate (EC 2.1.3.3)
   enzyme: Ornithine carbamoyltransferase, catabolic, encoded by arcB_1 (PPHIGDPK_01683), arcB_2 (PPHIGDPK_01999)
   follows step 1
8. L-aspartate + L-citrulline + ATP => H+ + L-arginino-succinate + diphosphate + AMP (EC 6.3.4.5)
   enzyme: Argininosuccinate synthase, encoded by argG (PPHIGDPK_01225)
9. L-arginino-succinate => L-arginine + fumarate (EC 4.3.2.1)
   enzyme: Argininosuccinate lyase, encoded by argH (PPHIGDPK_01224)

Genes (11): carB, carA, argJ, argB, argC, argD, argE, arcB_1, arcB_2, argG, argH

This is the pathway L-arginine biosynthesis I (via L-ornithine)

Identifier: ARGSYN-PWY
Pathway class: L-arginine Biosynthesis
Sub-pathways: L-ornithine biosynthesis I
Linked pathways: L-aspartate -> L-aspartate biosynthesis; L-glutamate -> L-glutamate Biosynthesis
Evidence: computational
